Organism: Kalanchoe marnieriana
Source: PlantRegMap
Method: promoter scan with the factor's binding motif, no further support

Genes with the motif in their promoter (711):
Kalax.0001s0088, Kalax.0001s0095, Kalax.0001s0105, Kalax.0001s0137, Kalax.0001s0155, Kalax.0001s0232, Kalax.0001s0273, Kalax.0002s0075, Kalax.0002s0318, Kalax.0003s0031, Kalax.0003s0035, Kalax.0003s0069, Kalax.0003s0239, Kalax.0003s0286, Kalax.0004s0032, Kalax.0004s0050, Kalax.0004s0154, Kalax.0004s0189, Kalax.0004s0190, Kalax.0004s0202, Kalax.0004s0252, Kalax.0005s0047, Kalax.0005s0126, Kalax.0005s0178, Kalax.0005s0302,
Kalax.0006s0001, Kalax.0006s0108, Kalax.0006s0109, Kalax.0006s0155, Kalax.0006s0259, Kalax.0007s0009, Kalax.0007s0133, Kalax.0007s0135, Kalax.0007s0141, Kalax.0008s0020, Kalax.0008s0103, Kalax.0008s0157, Kalax.0008s0172, Kalax.0008s0196, Kalax.0008s0200, Kalax.0009s0033, Kalax.0009s0119, Kalax.0009s0179, Kalax.0009s0182, Kalax.0009s0206, Kalax.0009s0221, Kalax.0009s0271, Kalax.0009s0275, Kalax.0010s0007, Kalax.0010s0010,
Kalax.0010s0136, Kalax.0011s0067, Kalax.0012s0076, Kalax.0012s0103, Kalax.0012s0178, Kalax.0012s0258, Kalax.0013s0088, Kalax.0013s0191, Kalax.0013s0244, Kalax.0014s0111, Kalax.0014s0117, Kalax.0014s0121, Kalax.0014s0188, Kalax.0015s0032, Kalax.0015s0068, Kalax.0015s0073, Kalax.0015s0160, Kalax.0016s0024, Kalax.0016s0123, Kalax.0016s0146, Kalax.0017s0051, Kalax.0017s0082, Kalax.0017s0083, Kalax.0017s0165, Kalax.0018s0168,
Kalax.0019s0026, Kalax.0020s0048, Kalax.0020s0049, Kalax.0020s0060, Kalax.0020s0133, Kalax.0020s0149, Kalax.0021s0006, Kalax.0021s0012, Kalax.0021s0089, Kalax.0021s0094, Kalax.0021s0114, Kalax.0021s0115, Kalax.0022s0100, Kalax.0022s0146, Kalax.0022s0158, Kalax.0022s0176, Kalax.0023s0014, Kalax.0023s0059, Kalax.0023s0065, Kalax.0024s0025, Kalax.0024s0052, Kalax.0024s0063, Kalax.0024s0124, Kalax.0025s0073, Kalax.0026s0020,
Kalax.0026s0180, Kalax.0027s0031, Kalax.0027s0057, Kalax.0027s0070, Kalax.0027s0083, Kalax.0027s0099, Kalax.0027s0100, Kalax.0027s0122, Kalax.0028s0074, Kalax.0028s0113, Kalax.0028s0194, Kalax.0029s0063, Kalax.0030s0031, Kalax.0030s0050, Kalax.0030s0127, Kalax.0031s0021, Kalax.0031s0077, Kalax.0032s0158, Kalax.0033s0048, Kalax.0033s0075, Kalax.0034s0006, Kalax.0034s0017, Kalax.0034s0018, Kalax.0034s0022, Kalax.0034s0044,
Kalax.0035s0004, Kalax.0035s0022, Kalax.0035s0026, Kalax.0035s0065, Kalax.0035s0068, Kalax.0035s0107, Kalax.0035s0115, Kalax.0036s0049, Kalax.0036s0115, Kalax.0036s0116, Kalax.0038s0097, Kalax.0038s0099, Kalax.0038s0115, Kalax.0039s0104, Kalax.0039s0143, Kalax.0039s0157, Kalax.0039s0174, Kalax.0040s0001, Kalax.0041s0095, Kalax.0042s0097, Kalax.0043s0007, Kalax.0044s0080, Kalax.0044s0137, Kalax.0044s0162, Kalax.0045s0026,
Kalax.0045s0062, Kalax.0045s0087, Kalax.0046s0020, Kalax.0046s0085, Kalax.0046s0094, Kalax.0046s0101, Kalax.0047s0039, Kalax.0048s0013, Kalax.0048s0014, Kalax.0048s0119, Kalax.0050s0111, Kalax.0052s0086, Kalax.0053s0068, Kalax.0053s0069, Kalax.0053s0115, Kalax.0054s0075, Kalax.0055s0032, Kalax.0055s0097, Kalax.0055s0122, Kalax.0056s0053, Kalax.0056s0079, Kalax.0057s0010, Kalax.0057s0039, Kalax.0057s0132, Kalax.0058s0096,
Kalax.0058s0099, Kalax.0060s0080, Kalax.0060s0113, Kalax.0061s0085, Kalax.0061s0105, Kalax.0061s0156, Kalax.0062s0061, Kalax.0063s0102, Kalax.0064s0017, Kalax.0064s0121, Kalax.0065s0023, Kalax.0065s0049, Kalax.0066s0046, Kalax.0066s0071, Kalax.0066s0081, Kalax.0068s0004, Kalax.0068s0027, Kalax.0068s0051, Kalax.0069s0033, Kalax.0071s0006, Kalax.0071s0007, Kalax.0071s0032, Kalax.0072s0074, Kalax.0073s0015, Kalax.0073s0026,
Kalax.0073s0069, Kalax.0073s0076, Kalax.0073s0102, Kalax.0075s0002, Kalax.0077s0083, Kalax.0078s0007, Kalax.0078s0059, Kalax.0079s0021, Kalax.0081s0043, Kalax.0081s0047, Kalax.0081s0049, Kalax.0081s0055, Kalax.0084s0032, Kalax.0084s0042, Kalax.0085s0042, Kalax.0085s0093, Kalax.0086s0051, Kalax.0087s0018, Kalax.0088s0006, Kalax.0088s0047, Kalax.0088s0048, Kalax.0088s0085, Kalax.0089s0079, Kalax.0089s0080, Kalax.0090s0037,
Kalax.0090s0044, Kalax.0090s0048, Kalax.0092s0026, Kalax.0093s0064, Kalax.0093s0072, Kalax.0093s0075, Kalax.0094s0040, Kalax.0096s0026, Kalax.0100s0034, Kalax.0100s0078, Kalax.0102s0009, Kalax.0102s0018, Kalax.0103s0004, Kalax.0104s0050, Kalax.0104s0052, Kalax.0104s0053, Kalax.0105s0031, Kalax.0105s0033, Kalax.0105s0036, Kalax.0105s0068, Kalax.0107s0053, Kalax.0108s0073, Kalax.0109s0020, Kalax.0109s0107, Kalax.0110s0055,
Kalax.0110s0088, Kalax.0110s0089, Kalax.0110s0092, Kalax.0111s0037, Kalax.0111s0068, Kalax.0112s0066, Kalax.0114s0054, Kalax.0114s0083, Kalax.0114s0100, Kalax.0116s0014, Kalax.0119s0028, Kalax.0126s0031, Kalax.0126s0078, Kalax.0127s0019, Kalax.0130s0028, Kalax.0130s0067, Kalax.0130s0072, Kalax.0130s0073, Kalax.0130s0081, Kalax.0130s0090, Kalax.0131s0018, Kalax.0131s0019, Kalax.0133s0027, Kalax.0134s0003, Kalax.0136s0016,
Kalax.0136s0018, Kalax.0136s0033, Kalax.0136s0112, Kalax.0136s0113, Kalax.0137s0034, Kalax.0137s0073, Kalax.0142s0015, Kalax.0142s0062, Kalax.0144s0032, Kalax.0146s0072, Kalax.0148s0020, Kalax.0149s0027, Kalax.0151s0023, Kalax.0152s0028, Kalax.0155s0031, Kalax.0155s0037, Kalax.0156s0015, Kalax.0158s0043, Kalax.0160s0034, Kalax.0160s0036, Kalax.0161s0028, Kalax.0162s0028, Kalax.0162s0037, Kalax.0162s0074, Kalax.0164s0057,
Kalax.0164s0096, Kalax.0166s0078, Kalax.0166s0079, Kalax.0168s0042, Kalax.0168s0046, Kalax.0169s0005, Kalax.0169s0025, Kalax.0170s0036, Kalax.0170s0057, Kalax.0170s0062, Kalax.0170s0069, Kalax.0174s0016, Kalax.0174s0058, Kalax.0177s0064, Kalax.0178s0004, Kalax.0178s0050, Kalax.0178s0084, Kalax.0179s0066, Kalax.0180s0046, Kalax.0181s0012, Kalax.0185s0023, Kalax.0185s0024, Kalax.0187s0011, Kalax.0190s0026, Kalax.0192s0005,
Kalax.0192s0010, Kalax.0193s0015, Kalax.0193s0022, Kalax.0195s0072, Kalax.0196s0068, Kalax.0196s0069, Kalax.0196s0097, Kalax.0199s0011, Kalax.0204s0057, Kalax.0205s0058, Kalax.0207s0015, Kalax.0210s0075, Kalax.0211s0009, Kalax.0211s0016, Kalax.0213s0050, Kalax.0217s0002, Kalax.0217s0015, Kalax.0217s0034, Kalax.0217s0068, Kalax.0219s0012, Kalax.0220s0028, Kalax.0224s0021, Kalax.0224s0032, Kalax.0224s0036, Kalax.0225s0011,
Kalax.0225s0043, Kalax.0225s0066, Kalax.0227s0023, Kalax.0228s0012, Kalax.0229s0020, Kalax.0229s0069, Kalax.0230s0043, Kalax.0230s0044, Kalax.0233s0030, Kalax.0233s0058, Kalax.0234s0041, Kalax.0234s0044, Kalax.0236s0039, Kalax.0237s0046, Kalax.0237s0047, Kalax.0239s0008, Kalax.0239s0012, Kalax.0239s0017, Kalax.0241s0005, Kalax.0241s0039, Kalax.0241s0064, Kalax.0247s0039, Kalax.0249s0047, Kalax.0250s0021, Kalax.0250s0022,
Kalax.0250s0025, Kalax.0253s0057, Kalax.0254s0025, Kalax.0256s0042, Kalax.0258s0008, Kalax.0258s0013, Kalax.0260s0008, Kalax.0261s0032, Kalax.0262s0022, Kalax.0262s0023, Kalax.0262s0056, Kalax.0263s0019, Kalax.0263s0030, Kalax.0266s0038, Kalax.0267s0032, Kalax.0268s0042, Kalax.0268s0043, Kalax.0268s0046, Kalax.0268s0047, Kalax.0270s0006, Kalax.0270s0009, Kalax.0273s0048, Kalax.0274s0001, Kalax.0274s0024, Kalax.0275s0045,
Kalax.0277s0004, Kalax.0277s0042, Kalax.0277s0052, Kalax.0279s0008, Kalax.0280s0042, Kalax.0281s0017, Kalax.0281s0030, Kalax.0283s0009, Kalax.0283s0010, Kalax.0283s0011, Kalax.0283s0017, Kalax.0283s0025, Kalax.0285s0040, Kalax.0289s0042, Kalax.0291s0008, Kalax.0291s0020, Kalax.0291s0023, Kalax.0292s0035, Kalax.0292s0036, Kalax.0294s0015, Kalax.0297s0010, Kalax.0297s0024, Kalax.0297s0049, Kalax.0298s0056, Kalax.0300s0001,
Kalax.0305s0032, Kalax.0305s0035, Kalax.0308s0030, Kalax.0308s0034, Kalax.0309s0021, Kalax.0310s0029, Kalax.0310s0057, Kalax.0311s0047, Kalax.0312s0023, Kalax.0312s0031, Kalax.0318s0016, Kalax.0319s0052, Kalax.0322s0014, Kalax.0322s0035, Kalax.0322s0043, Kalax.0329s0022, Kalax.0329s0035, Kalax.0332s0009, Kalax.0333s0014, Kalax.0334s0042, Kalax.0336s0003, Kalax.0340s0029, Kalax.0343s0015, Kalax.0345s0008, Kalax.0346s0018,
Kalax.0346s0020, Kalax.0347s0004, Kalax.0347s0041, Kalax.0347s0050, Kalax.0349s0006, Kalax.0349s0007, Kalax.0354s0021, Kalax.0355s0031, Kalax.0360s0046, Kalax.0363s0012, Kalax.0363s0013, Kalax.0363s0037, Kalax.0364s0013, Kalax.0366s0021, Kalax.0368s0006, Kalax.0368s0008, Kalax.0368s0028, Kalax.0370s0038, Kalax.0371s0044, Kalax.0373s0009, Kalax.0375s0010, Kalax.0375s0011, Kalax.0375s0016, Kalax.0375s0052, Kalax.0377s0008,
Kalax.0377s0040, Kalax.0382s0030, Kalax.0385s0041, Kalax.0387s0008, Kalax.0387s0020, Kalax.0388s0042, Kalax.0396s0015, Kalax.0397s0018, Kalax.0398s0011, Kalax.0399s0021, Kalax.0402s0018, Kalax.0403s0038, Kalax.0404s0017, Kalax.0409s0035, Kalax.0410s0037, Kalax.0415s0009, Kalax.0416s0022, Kalax.0421s0024, Kalax.0421s0028, Kalax.0422s0005, Kalax.0422s0007, Kalax.0426s0021, Kalax.0429s0025, Kalax.0429s0026, Kalax.0437s0014,
Kalax.0437s0016, Kalax.0437s0045, Kalax.0439s0015, Kalax.0439s0016, Kalax.0441s0034, Kalax.0442s0035, Kalax.0442s0036, Kalax.0449s0008, Kalax.0450s0040, Kalax.0450s0044, Kalax.0451s0062, Kalax.0453s0008, Kalax.0455s0019, Kalax.0457s0014, Kalax.0457s0015, Kalax.0459s0015, Kalax.0462s0033, Kalax.0464s0014, Kalax.0467s0008, Kalax.0468s0016, Kalax.0475s0006, Kalax.0477s0022, Kalax.0477s0025, Kalax.0477s0026, Kalax.0479s0023,
Kalax.0481s0007, Kalax.0489s0006, Kalax.0493s0008, Kalax.0494s0011, Kalax.0494s0012, Kalax.0495s0030, Kalax.0496s0023, Kalax.0498s0020, Kalax.0503s0016, Kalax.0512s0007, Kalax.0512s0009, Kalax.0512s0010, Kalax.0514s0036, Kalax.0522s0005, Kalax.0522s0006, Kalax.0527s0033, Kalax.0530s0035, Kalax.0531s0001, Kalax.0543s0011, Kalax.0547s0001, Kalax.0552s0028, Kalax.0554s0003, Kalax.0555s0007, Kalax.0565s0010, Kalax.0565s0022,
Kalax.0566s0016, Kalax.0566s0030, Kalax.0572s0011, Kalax.0572s0023, Kalax.0581s0022, Kalax.0591s0005, Kalax.0591s0020, Kalax.0596s0003, Kalax.0602s0021, Kalax.0604s0017, Kalax.0605s0011, Kalax.0606s0008, Kalax.0610s0004, Kalax.0610s0016, Kalax.0615s0001, Kalax.0622s0019, Kalax.0637s0016, Kalax.0645s0012, Kalax.0647s0010, Kalax.0647s0011, Kalax.0647s0013, Kalax.0651s0008, Kalax.0653s0014, Kalax.0654s0012, Kalax.0654s0014,
Kalax.0655s0006, Kalax.0658s0024, Kalax.0659s0018, Kalax.0661s0015, Kalax.0661s0026, Kalax.0661s0030, Kalax.0661s0031, Kalax.0669s0024, Kalax.0669s0029, Kalax.0669s0030, Kalax.0670s0001, Kalax.0670s0018, Kalax.0672s0025, Kalax.0675s0003, Kalax.0675s0024, Kalax.0677s0012, Kalax.0679s0008, Kalax.0683s0012, Kalax.0684s0014, Kalax.0687s0015, Kalax.0696s0003, Kalax.0700s0002, Kalax.0704s0009, Kalax.0707s0012, Kalax.0710s0024,
Kalax.0720s0018, Kalax.0721s0014, Kalax.0726s0010, Kalax.0739s0025, Kalax.0740s0005, Kalax.0744s0009, Kalax.0749s0004, Kalax.0750s0002, Kalax.0756s0004, Kalax.0762s0005, Kalax.0764s0008, Kalax.0778s0002, Kalax.0793s0005, Kalax.0798s0008, Kalax.0801s0012, Kalax.0807s0015, Kalax.0811s0011, Kalax.0819s0002, Kalax.0820s0015, Kalax.0822s0014, Kalax.0828s0011, Kalax.0837s0005, Kalax.0839s0013, Kalax.0849s0009, Kalax.0850s0010,
Kalax.0856s0015, Kalax.0873s0010, Kalax.0875s0018, Kalax.0884s0006, Kalax.0899s0001, Kalax.0899s0005, Kalax.0902s0004, Kalax.0907s0008, Kalax.0907s0016, Kalax.0928s0020, Kalax.0932s0001, Kalax.0933s0001, Kalax.0947s0003, Kalax.0948s0006, Kalax.0954s0003, Kalax.0955s0016, Kalax.0969s0005, Kalax.0973s0009, Kalax.0977s0015, Kalax.0984s0012, Kalax.1000s0007, Kalax.1004s0007, Kalax.1007s0007, Kalax.1013s0003, Kalax.1021s0002,
Kalax.1028s0004, Kalax.1030s0004, Kalax.1031s0019, Kalax.1039s0006, Kalax.1040s0008, Kalax.1052s0012, Kalax.1053s0005, Kalax.1065s0010, Kalax.1078s0008, Kalax.1080s0002, Kalax.1080s0012, Kalax.1086s0005, Kalax.1088s0001, Kalax.1088s0002, Kalax.1091s0011, Kalax.1091s0012, Kalax.1107s0010, Kalax.1113s0007, Kalax.1129s0005, Kalax.1129s0006, Kalax.1137s0006, Kalax.1157s0001, Kalax.1160s0003, Kalax.1163s0001, Kalax.1175s0004,
Kalax.1208s0006, Kalax.1217s0008, Kalax.1218s0007, Kalax.1221s0004, Kalax.1264s0005, Kalax.1270s0010, Kalax.1297s0005, Kalax.1300s0003, Kalax.1305s0002, Kalax.1314s0002, Kalax.1319s0004, Kalax.1319s0005, Kalax.1325s0006, Kalax.1327s0004, Kalax.1347s0003, Kalax.1378s0002, Kalax.1379s0007, Kalax.1387s0003, Kalax.1394s0001, Kalax.1423s0002, Kalax.1430s0013, Kalax.1432s0006, Kalax.1454s0001, Kalax.1454s0003, Kalax.1476s0004,
Kalax.1499s0003, Kalax.1507s0006, Kalax.1579s0001, Kalax.1589s0003, Kalax.1597s0004, Kalax.1612s0001, Kalax.1612s0003, Kalax.1650s0003, Kalax.1740s0001, Kalax.1821s0001, Kalax.2038s0001

Regulon: Kalax.0033s0042 targets
